Organism: Actinomadura physcomitrii. Proteins placed by automatic annotation (unreviewed entries).

Sub-pathway: 1-deoxy-D-xylulose 5-phosphate from D-glyceraldehyde 3-phosphate and pyruvate
Step 1 of 1: 1-deoxy-D-xylulose-5-phosphate synthase (EC 2.2.1.7). Genes: dxs (F8568_023815, A0A6I4MI62)
  D-glyceraldehyde 3-phosphate + pyruvate + H(+) = 1-deoxy-D-xylulose 5-phosphate + CO2 [RHEA:12605]

Pathway: 1-deoxy-D-xylulose 5-phosphate biosynthesis (metabolic intermediate biosynthesis) in Actinomadura physcomitrii.
